Glycosylphosphatidylinositol-anchor biosynthesis in Certhia brachydactyla

Class: Glycolipid biosynthesis. Proteins placed by automatic annotation (unreviewed entries).

Member: phosphatidylinositol N-acetylglucosaminyltransferase (EC 2.4.1.198). Genes: Piga (CERBRA_R06566, A0A7L1WSS0)
  a 1,2-diacyl-sn-glycero-3-phospho-(1D-myo-inositol) + UDP-N-acetyl-alpha-D-glucosamine = a 6-(N-acetyl-alpha-D-glucosaminyl)-1-(1,2-diacyl-sn-glycero-3-phospho)-1D-myo-inositol + UDP + H(+) [RHEA:14789]
Other members. Genes: Pigp (CERBRA_R01297, A0A7L1W2X5), Pigg (CERBRA_R05416, A0A7L1W7D9), Pigm (CERBRA_R11837, A0A7L1W9Q7), Pigc (CERBRA_R04518, A0A7L1WFM9), Pigk (CERBRA_R13014, A0A7L1WHZ4), Pign (CERBRA_R10047, A0A7L1WK27), Pigx (CERBRA_R00127, A0A7L1WME3), Pigs (CERBRA_R14059, A0A7L1WMP8), Pigl (CERBRA_R11008, A0A7L1WNT7), Pigo (CERBRA_R02780, A0A7L1WPE8), Pigh (CERBRA_R04319, A0A7L1WPR4), Pigw (CERBRA_R10236, A0A7L1WR98), Pigf (CERBRA_R05408, A0A7L1WRU2), Pigu (CERBRA_R04492, A0A7L1WSH1), Pigv (CERBRA_R04962, A0A7L1WSJ4)
